Organism: Luteimicrobium xylanilyticum HY-24, genome GCF_009429125.1 (Actinomycetota); 11 of 16 orthologous groups of one pathway present.

- GltA, Citrate synthase (COG0372; EC 2.3.3.16): KDY119_RS02255 (WP_051136948.1, 379 aa), KDY119_RS05555 (WP_083890947.1, 436 aa)
  oxaloacetate + acetyl-CoA + H2O = citrate + CoA + H(+)
- AcnA, Aconitase A (COG1048; EC 4.2.1.3): KDY119_RS09740 (WP_036950002.1, 913 aa)
  citrate = D-threo-isocitrate
- Icd, Isocitrate dehydrogenase (COG0538; EC 1.1.1.42): KDY119_RS04670 (WP_153022000.1, 405 aa)
  D-threo-isocitrate + NADP(+) = 2-oxoglutarate + CO2 + NADPH
- LeuB, Isocitrate dehydrogenase (COG0473; EC 1.1.1.42): KDY119_RS11930 (WP_036949321.1, 356 aa)
  D-threo-isocitrate + NADP(+) = 2-oxoglutarate + CO2 + NADPH
- SucA, 2-oxoglutarate dehydrogenase complex, dehydrogenase (E1) component (COG0567; EC 1.2.4.2): KDY119_RS12580 (WP_227994331.1, 1272 aa)
  N(6)-[(R)-lipoyl]-L-lysyl-[protein] + 2-oxoglutarate + H(+) = N(6)-[(R)-S(8)-succinyldihydrolipoyl]-L-lysyl-[protein] + CO2
- SucD, Succinyl-CoA synthetase, alpha subunit (COG0074; EC 6.2.1.5): KDY119_RS04605 (WP_036952341.1, 301 aa)
  succinate + ATP + CoA = succinyl-CoA + ADP + phosphate
- SucC, Succinyl-CoA synthetase, beta subunit (COG0045; EC 6.2.1.5): KDY119_RS04600 (WP_153021994.1, 391 aa)
  succinate + ATP + CoA = succinyl-CoA + ADP + phosphate
- SdhA, Succinate dehydrogenase, flavoprotein subunit (COG1053; EC 1.3.5.1): KDY119_RS05630 (WP_036951964.1, 613 aa), KDY119_RS17485 (WP_227994418.1, 544 aa)
  a quinone + succinate = fumarate + a quinol
- SdhB/FrdB, Succinate dehydrogenase, Fe-S protein subunit (COG0479; EC 1.3.5.1): KDY119_RS05625 (WP_036951967.1, 258 aa)
  a quinone + succinate = fumarate + a quinol
- FumC, Fumarase hydratase, class II (COG0114; EC 4.2.1.2): KDY119_RS05300 (WP_036952099.1, 478 aa)
  (S)-malate = fumarate + H2O
- Mdh, Malate dehydrogenase (COG0039; EC 1.1.1.37): KDY119_RS04685 (WP_036952311.1, 346 aa), KDY119_RS07335 (WP_083890914.1, 340 aa)
  (S)-malate + NAD(+) = oxaloacetate + NADH + H(+)
Not found in this genome: AcnB (COG1049), IcdM (COG2838), TtdA (COG1951), FumA (COG1838), AllD (COG2055)

Pathway or system: TCA cycle.
